# Starch and sucrose metabolism - Ectopseudomonas toyotomiensis
KEGG pathway pty00500
Organism: Ectopseudomonas toyotomiensis (Prokaryotes > Bacteria > other Gammaproteobacteria > Ectopseudomonas)
Projected from a reference pathway through KEGG orthologs, so not all of it need apply to this organism.
Class: Metabolism > Carbohydrate metabolism

Trehalose biosynthesis, D-glucose-1P => trehalose (module M00565, partly present)
1. D-Glucose 1-phosphate => ADP-glucose. Reaction R00948. No gene is listed for this step.
2. ADP-glucose => Amylose. ADP-glucose + Amylose <=> ADP + Amylose (R02421, EC 2.4.1.21). Catalysed by starch synthase: glgA (JWV26_22285).
3. Amylose <=> Starch (R02110, EC 2.4.1.18). Catalysed by 1,4-alpha-glucan branching enzyme: glgB (JWV26_22360).
4. Starch => Maltodextrin. Starch + n H2O <=> (n+1) Maltodextrin (R11261, EC 3.2.1.68). Catalysed by isoamylase: glgX (JWV26_22310).
5. Maltodextrin <=> 1-alpha-D-[(1->4)-alpha-D-Glucosyl](n-1)-alpha-D-glucopyranoside (R01824, EC 5.4.99.15). Catalysed by (1->4)-alpha-D-glucan 1-alpha-D-glucosylmutase: JWV26_22300.
6. 1-alpha-D-[(1->4)-alpha-D-Glucosyl](n-1)-alpha-D-glucopyranoside => alpha,alpha-Trehalose. 1-alpha-D-[(1->4)-alpha-D-Glucosyl](n-1)-alpha-D-glucopyranoside + H2O <=> alpha,alpha-Trehalose + Maltodextrin (R11256, EC 3.2.1.141). Catalysed by maltooligosyltrehalose trehalohydrolase: treZ (JWV26_22290).

Glycogen degradation, glycogen => glucose-6P (module M00855, partly present)
1. Starch => D-Glucose 1-phosphate. Starch + Orthophosphate <=> Amylose + D-Glucose 1-phosphate (R02111, EC 2.4.1.1). Catalysed by glycogen phosphorylase: JWV26_22335; 4-alpha-glucanotransferase: malQ (JWV26_22295).
2. D-Glucose 1-phosphate <=> D-Glucose 6-phosphate (R08639, EC 5.4.2.2). Catalysed by phosphomannomutase / phosphoglucomutase: algC (JWV26_08895).

Further reactions
- D-Glucose 1-phosphate => UDP-glucose. UTP + D-Glucose 1-phosphate <=> Diphosphate + UDP-glucose (R00289, EC 2.7.7.9). Catalysed by UTP--glucose-1-phosphate uridylyltransferase: galU (JWV26_22430), galU (JWV26_22455).
- D-Glucose 1-phosphate => CDP-glucose. CTP + D-Glucose 1-phosphate <=> Diphosphate + CDP-glucose (R00956, EC 2.7.7.33). Catalysed by glucose-1-phosphate cytidylyltransferase: rfbF (JWV26_01135).
- D-Glucose => D-Glucose 6-phosphate. ATP + D-Glucose <=> ADP + D-Glucose 6-phosphate (R00299, EC 2.7.1.2). Catalysed by glucokinase: JWV26_02470.
- D-Glucose 6-phosphate <=> D-Fructose 6-phosphate (R00771, EC 5.3.1.9). Catalysed by glucose-6-phosphate isomerase: pgi (JWV26_05005).
- alpha-Maltose 1-phosphate => Amylose. alpha-Maltose 1-phosphate + Amylose(n) <=> Orthophosphate + Amylose(n+2) (R09994, EC 2.4.99.16). Catalysed by starch synthase (maltosyl-transferring): JWV26_22370.
- Cellobiose => D-Glucose. Cellobiose + H2O <=> 2 D-Glucose (R00306, EC 3.2.1.21). Catalysed by beta-glucosidase: bglX (JWV26_03245).
- Cellodextrin => Cellobiose + D-Glucose. Cellodextrin + (n-2) H2O <=> (n-2) D-Glucose + Cellobiose (R02887, EC 3.2.1.21). Catalysed by beta-glucosidase: bglX.
- Starch <=> Dextrin + Maltose (R02112, EC 3.2.1.1). Catalysed by maltose alpha-D-glucosyltransferase / alpha-amylase: treS (JWV26_22365).
- Maltose <=> alpha,alpha-Trehalose (R01557, EC 5.4.99.16). Catalysed by maltose alpha-D-glucosyltransferase / alpha-amylase: treS.
- Maltose => D-Glucose + Amylose. Amylose + n D-Glucose <=> n Maltose (R05196, EC 2.4.1.25). Catalysed by 4-alpha-glucanotransferase: malQ.
- Maltodextrin => Maltose. Maltodextrin + H2O <=> Maltose (R11262, EC 3.2.1.1). Catalysed by maltose alpha-D-glucosyltransferase / alpha-amylase: treS.
- D-Fructose => D-Fructose 6-phosphate. ATP + D-Fructose <=> ADP + D-Fructose 6-phosphate (R00760, EC 2.7.1.4). Catalysed by fructokinase: JWV26_09380.
- Sucrose <=> D-Fructose + D-Glucose 1-phosphate. Sucrose + Orthophosphate <=> D-Fructose + D-Glucose 1-phosphate (R00803, EC 2.4.1.7). Catalysed by sucrose phosphorylase: gtfA (JWV26_03995).
- beta-D-Glucoside => D-Glucose. beta-D-Glucoside + H2O <=> D-Glucose + ROH (R03527, EC 3.2.1.21). Catalysed by beta-glucosidase: bglX.
